Organism: Spirodela polyrhiza
Source: MapMan bin assignment (PLAZA 5.0)

Genes assigned to this bin (1):
- Spipo7G0027800

MapMan bin: Carbohydrate metabolism > nucleotide sugar biosynthesis > UDP-N-acetylglucosamine biosynthesis > de novo biosynthesis > UDP-N-acetylglucosamine pyrophosphorylase
Identifier: 3.13.9.1.4
Parent bin: Carbohydrate metabolism > nucleotide sugar biosynthesis > UDP-N-acetylglucosamine biosynthesis > de novo biosynthesis
